A KEGG organism pathway
Organism: Billgrantia tianxiuensis (Prokaryotes > Bacteria > other Gammaproteobacteria > Billgrantia)
Derived from the reference map by orthology, which does not show that the pathway is active here.
Only part of this genome's gene assignments is listed here.

## Reaction sequence 1
1. L-Glutamyl-tRNA(Glu) => (S)-4-Amino-5-oxopentanoate. L-Glutamyl-tRNA(Glu) + NADPH + H+ <=> (S)-4-Amino-5-oxopentanoate + tRNA(Glu) + NADP+ (R04109, EC 1.2.1.70). Catalysed by glutamyl-tRNA reductase: EKK97_15215.
2. (S)-4-Amino-5-oxopentanoate => 5-Aminolevulinate. 5-Aminolevulinate <=> (S)-4-Amino-5-oxopentanoate (R02272, EC 5.4.3.8). Catalysed by glutamate-1-semialdehyde 2,1-aminomutase: hemL (EKK97_23335).
3. 5-Aminolevulinate => Porphobilinogen. 2 5-Aminolevulinate <=> Porphobilinogen + 2 H2O (R00036, EC 4.2.1.24). Catalysed by porphobilinogen synthase: hemB (EKK97_03130).
4. Porphobilinogen => Hydroxymethylbilane. 4 Porphobilinogen + H2O <=> Hydroxymethylbilane + 4 Ammonia (R00084, EC 2.5.1.61). Catalysed by hydroxymethylbilane synthase: EKK97_22350.
5. Hydroxymethylbilane => Uroporphyrinogen III. Hydroxymethylbilane <=> Uroporphyrinogen III + H2O (R03165, EC 4.2.1.75). Catalysed by uroporphyrinogen-III synthase: EKK97_22345.
6. Uroporphyrinogen III => Precorrin 2. 2 S-Adenosyl-L-methionine + Uroporphyrinogen III <=> 2 S-Adenosyl-L-homocysteine + Precorrin 2 (R03194, EC 2.1.1.107). Catalysed by uroporphyrin-III C-methyltransferase / precorrin-2 dehydrogenase / sirohydrochlorin ferrochelatase: cobA (EKK97_01270); uroporphyrin-III C-methyltransferase: cobA (EKK97_06590); uroporphyrin-III C-methyltransferase: EKK97_22340.
7. Precorrin 2 => Sirohydrochlorin. Precorrin 2 + NAD+ <=> Sirohydrochlorin + NADH + H+ (R03947, EC 1.3.1.76). Catalysed by uroporphyrin-III C-methyltransferase / precorrin-2 dehydrogenase / sirohydrochlorin ferrochelatase: cobA.
8. Sirohydrochlorin => Siroheme. Siroheme + 2 H+ <=> Fe2+ + Sirohydrochlorin (R02864, EC 4.99.1.4). Catalysed by uroporphyrin-III C-methyltransferase / precorrin-2 dehydrogenase / sirohydrochlorin ferrochelatase: cobA.

## Reaction sequence 2 (genes listed for only part of it)
1. L-Glutamate => L-Glutamyl-tRNA(Glu). Reaction R05578.
2. L-Glutamyl-tRNA(Glu) => (S)-4-Amino-5-oxopentanoate. Reaction R04109 (EKK97_15215), as in step 1 of reaction sequence 1.
3. (S)-4-Amino-5-oxopentanoate => 5-Aminolevulinate. Reaction R02272 (hemL), as in step 2 of reaction sequence 1.
4. 5-Aminolevulinate => Porphobilinogen. Reaction R00036 (hemB), as in step 3 of reaction sequence 1.
5. Porphobilinogen => Hydroxymethylbilane. Reaction R00084 (EKK97_22350), as in step 4 of reaction sequence 1.
6. Hydroxymethylbilane => Uroporphyrinogen III. Reaction R03165 (EKK97_22345), as in step 5 of reaction sequence 1.
7. Uroporphyrinogen III => Coproporphyrinogen III. Uroporphyrinogen III <=> Coproporphyrinogen III + 4 CO2 (R03197, EC 4.1.1.37). Catalysed by uroporphyrinogen decarboxylase: EKK97_00785.
8. Coproporphyrinogen III => Protoporphyrinogen IX. Coproporphyrinogen III + Oxygen <=> Protoporphyrinogen IX + 2 CO2 + 2 H2O (R03220, EC 1.3.3.3). Catalysed by coproporphyrinogen III oxidase: EKK97_19915. Alternatively: Coproporphyrinogen III + 2 S-Adenosyl-L-methionine <=> Protoporphyrinogen IX + 2 CO2 + 2 L-Methionine + 2 5'-Deoxyadenosine (R06895, EC 1.3.98.3). Catalysed by oxygen-independent coproporphyrinogen III oxidase: hemN (EKK97_00900), hemN (EKK97_05340).
9. Protoporphyrinogen IX => Protoporphyrin. Reaction R03222 or R09489 or R12605.
10. Protoporphyrin => Heme. Protoporphyrin + Fe2+ <=> Heme + 2 H+ (R00310, EC 4.98.1.1). Catalysed by protoporphyrin/coproporphyrin ferrochelatase: EKK97_05545.

## Reaction sequence 3 (genes listed for only part of it)
1. Cob(II)yrinate a,c diamide => Adenosyl cobyrinate a,c diamide. 2 ATP + 2 Cob(II)yrinate a,c diamide + [Reduced NADPH---hemoprotein reductase] <=> 2 Triphosphate + 2 Adenosyl cobyrinate a,c diamide + [Oxidized NADPH---hemoprotein reductase] (R12184, EC 2.5.1.17). Catalysed by cob(I)alamin adenosyltransferase: cobO (EKK97_15395).
2. Adenosyl cobyrinate a,c diamide => Adenosyl cobyrinate hexaamide. Reaction R05225.
3. Adenosyl cobyrinate hexaamide => Adenosyl cobinamide. ATP + Adenosyl cobyrinate hexaamide + (R)-1-Aminopropan-2-ol <=> ADP + Orthophosphate + Adenosyl cobinamide (R07302, EC 6.3.1.10). Catalysed by adenosylcobinamide-phosphate synthase: cobD (EKK97_15525).
4. Adenosyl cobinamide => Adenosyl cobinamide phosphate. Adenosyl cobinamide + ATP <=> Adenosyl cobinamide phosphate + ADP (R05221, EC 2.7.1.156). Catalysed by adenosylcobinamide kinase / adenosylcobinamide-phosphate guanylyltransferase: EKK97_15500, EKK97_15515. Alternatively: Adenosyl cobinamide + GTP <=> Adenosyl cobinamide phosphate + GDP (R06558, EC 2.7.1.156). Catalysed by adenosylcobinamide kinase / adenosylcobinamide-phosphate guanylyltransferase: EKK97_15500, EKK97_15515.
* Alternative to steps 3-4: Adenosyl cobyrinate hexaamide => Adenosyl cobinamide phosphate. Adenosyl cobyrinate hexaamide + D-1-Aminopropan-2-ol O-phosphate + ATP <=> Adenosyl cobinamide phosphate + ADP + Orthophosphate (R06529, EC 6.3.1.10). Catalysed by adenosylcobinamide-phosphate synthase: cobD.
5. Adenosyl cobinamide phosphate => Adenosine-GDP-cobinamide. Adenosyl cobinamide phosphate + GTP <=> Adenosine-GDP-cobinamide + Diphosphate (R05222, EC 2.7.7.62). Catalysed by adenosylcobinamide kinase / adenosylcobinamide-phosphate guanylyltransferase: EKK97_15500, EKK97_15515.
6. New starting compound: Dimethylbenzimidazole => N1-(5-Phospho-alpha-D-ribosyl)-5,6-dimethylbenzimidazole. Nicotinate D-ribonucleotide + Dimethylbenzimidazole <=> Nicotinate + N1-(5-Phospho-alpha-D-ribosyl)-5,6-dimethylbenzimidazole + H+ (R04148, EC 2.4.2.21). Catalysed by nicotinate-nucleotide--dimethylbenzimidazole phosphoribosyltransferase: cobT (EKK97_15530).
7. N1-(5-Phospho-alpha-D-ribosyl)-5,6-dimethylbenzimidazole => alpha-Ribazole. N1-(5-Phospho-alpha-D-ribosyl)-5,6-dimethylbenzimidazole + H2O <=> alpha-Ribazole + Orthophosphate (R04594, EC 3.1.3.73). Catalysed by alpha-ribazole phosphatase: EKK97_15505.
8. Adenosine-GDP-cobinamide + alpha-Ribazole => Cobamide coenzyme. Cobamide coenzyme + GMP <=> Adenosine-GDP-cobinamide + alpha-Ribazole (R05223, EC 2.7.8.26). Catalysed by adenosylcobinamide-GDP ribazoletransferase: cobS (EKK97_15510).

## Reaction sequence 4 (genes listed for only part of it)
1. Uroporphyrinogen III => Precorrin 2. Reaction R03194 (cobA, EKK97_22340), as in step 6 of reaction sequence 1.
2. Precorrin 2 => Sirohydrochlorin. Reaction R03947 (cobA), as in step 7 of reaction sequence 1.
3. Sirohydrochlorin => Cobalt-sirohydrochlorin. Sirohydrochlorin + Cobalt ion <=> Cobalt-sirohydrochlorin + 2 H+ (R05807, EC 4.99.1.3). Catalysed by sirohydrochlorin cobaltochelatase: EKK97_20390.
4. Cobalt-sirohydrochlorin => Cobalt-factor III. Cobalt-sirohydrochlorin + S-Adenosyl-L-methionine <=> Cobalt-factor III + S-Adenosyl-L-homocysteine (R05808, EC 2.1.1.151). Catalysed by precorrin-2/cobalt-factor-2 C20-methyltransferase: cobI (EKK97_15430).
5. Cobalt-factor III => Cobalt-precorrin 4. Reaction R11580.
6. Cobalt-precorrin 4 => Cobalt-precorrin 5A. Cobalt-precorrin 4 + S-Adenosyl-L-methionine <=> Cobalt-precorrin 5A + S-Adenosyl-L-homocysteine (R05810, EC 2.1.1.271). Catalysed by precorrin-4/cobalt-precorrin-4 C11-methyltransferase: cobM (EKK97_15405).
7. Cobalt-precorrin 5A => Cobalt-precorrin 5B. Cobalt-precorrin 5A + H2O <=> Cobalt-precorrin 5B + Acetaldehyde (R07772, EC 3.7.1.12). Catalysed by cobalt-precorrin 5A hydrolase: EKK97_15410.
8. Cobalt-precorrin 5B => Cobalt-precorrin 6. Reaction R07773.
9. Cobalt-precorrin 6 => Cobalt-dihydro-precorrin 6. Cobalt-precorrin 6 + NADH + H+ <=> Cobalt-dihydro-precorrin 6 + NAD+ (R05812, EC 1.3.1.106). Catalysed by precorrin-6A/cobalt-precorrin-6A reductase: EKK97_15420.
10. Cobalt-dihydro-precorrin 6 => Cobalt-precorrin 7. Reaction R07774.
11. Cobalt-precorrin 7 => Cobalt-precorrin 8. Reaction R07775.
12. Cobalt-precorrin 8 <=> Cobyrinate (R05814, EC 5.4.99.60). Catalysed by precorrin-8X/cobalt-precorrin-8 methylmutase: EKK97_15435.
13. Cobyrinate => Cob(II)yrinate a,c diamide. Cobyrinate + 2 L-Glutamine + 2 ATP + 2 H2O <=> Cob(II)yrinate a,c diamide + 2 L-Glutamate + 2 ADP + 2 Orthophosphate (R05815, EC 6.3.5.11). Catalysed by cobyrinic acid a,c-diamide synthase: EKK97_15455.

## Reaction sequence 5 (genes listed for only part of it)
1. Uroporphyrinogen III => Precorrin 2. Reaction R03194 (cobA, EKK97_22340), as in step 6 of reaction sequence 1.
2. Precorrin 2 => Precorrin 3A. S-Adenosyl-L-methionine + Precorrin 2 <=> S-Adenosyl-L-homocysteine + Precorrin 3A + H+ (R03948, EC 2.1.1.130). Catalysed by precorrin-2/cobalt-factor-2 C20-methyltransferase: cobI.
3. Precorrin 3A => Precorrin 3B. Precorrin 3A + Oxygen + NADH + H+ <=> Precorrin 3B + NAD+ + H2O (R05217, EC 1.14.13.83). Catalysed by precorrin-3B synthase: EKK97_15440.
4. Precorrin 3B => Precorrin 4. Reaction R05180.
5. Precorrin 4 => Precorrin 5. S-Adenosyl-L-methionine + Precorrin 4 <=> S-Adenosyl-L-homocysteine + Precorrin 5 (R05181, EC 2.1.1.133). Catalysed by precorrin-4/cobalt-precorrin-4 C11-methyltransferase: cobM.
6. Precorrin 5 => Precorrin 6X. Reaction R05219.
7. Precorrin 6X => Precorrin 6Y. Precorrin 6Y + NADP+ <=> Precorrin 6X + NADPH + H+ (R05150, EC 1.3.1.54). Catalysed by precorrin-6A/cobalt-precorrin-6A reductase: EKK97_15420.
8. Precorrin 6Y => Precorrin 8X. Reaction R05149.
9. Precorrin 8X <=> Hydrogenobyrinate (R05177, EC 5.4.99.61). Catalysed by precorrin-8X/cobalt-precorrin-8 methylmutase: EKK97_15435.
10. Hydrogenobyrinate => Hydrogenobyrinate a,c diamide. Hydrogenobyrinate + 2 L-Glutamine + 2 ATP + 2 H2O <=> Hydrogenobyrinate a,c diamide + 2 Orthophosphate + 2 L-Glutamate + 2 ADP (R05224, EC 6.3.5.9). Catalysed by cobyrinic acid a,c-diamide synthase: EKK97_15455.
11. Hydrogenobyrinate a,c diamide => Cob(II)yrinate a,c diamide. Hydrogenobyrinate a,c diamide + Cobalt ion + ATP + H2O <=> Cob(II)yrinate a,c diamide + Orthophosphate + ADP + H+ (R05227, EC 6.6.1.2). Catalysed by cobaltochelatase CobN: cobN (EKK97_15445).

## Further reactions
* Coproporphyrin III => Fe-coproporphyrin III. Fe-coproporphyrin III + 2 H+ <=> Coproporphyrin III + Fe2+ (R11329, EC 4.99.1.9). Catalysed by protoporphyrin/coproporphyrin ferrochelatase: EKK97_05545.
* Siroheme => 12,18-Didecarboxysiroheme. Siroheme <=> 12,18-Didecarboxysiroheme + 2 CO2 (R12000, EC 4.1.1.111). Catalysed by siroheme decarboxylase: EKK97_01245.
* Cob(I)yrinate a,c diamide => Adenosyl cobyrinate a,c diamide. Cob(I)yrinate a,c diamide + ATP <=> Adenosyl cobyrinate a,c diamide + Triphosphate (R05220, EC 2.5.1.17). Catalysed by cob(I)alamin adenosyltransferase: cobO.
* Uroporphyrinogen I => Coproporphyrinogen I. Uroporphyrinogen I <=> Coproporphyrinogen I + 4 CO2 (R04972, EC 4.1.1.37). Catalysed by uroporphyrinogen decarboxylase: EKK97_00785.
* Protoporphyrin => Magnesium protoporphyrin. ATP + Protoporphyrin + Magnesium cation + H2O <=> ADP + Orthophosphate + Magnesium protoporphyrin + 2 H+ (R03877, EC 6.6.1.1). Catalysed by magnesium chelatase subunit I: EKK97_15460.
* Fe2+ => Fe3+. Oxygen + 4 Fe2+ + 4 H+ <=> 4 Fe3+ + 2 H2O (R00078, EC 1.16.3.1). Catalysed by bacterioferritin: bfr (EKK97_19310), bfr (EKK97_20095).
* Heme => Heme O. Heme + H2O + trans,trans-Farnesyl diphosphate <=> Heme O + Diphosphate (R07411, EC 2.5.1.141). Catalysed by heme o synthase: EKK97_12490.
* Heme O => Heme A. Heme O + H2O + 2 Acceptor <=> Heme A + 2 Reduced acceptor (R07412, EC 1.17.99.9). Catalysed by heme a synthase: EKK97_12495.
* Cob(I)alamin => Cobamide coenzyme. ATP + Cob(I)alamin <=> Triphosphate + Cobamide coenzyme (R01492, EC 2.5.1.17). Catalysed by cob(I)alamin adenosyltransferase: cobO.
* Cobinamide => Adenosyl cobinamide. ATP + Cobinamide <=> Triphosphate + Adenosyl cobinamide (R07268, EC 2.5.1.17). Catalysed by cob(I)alamin adenosyltransferase: cobO.

The pathway described above: Porphyrin metabolism - Billgrantia tianxiuensis
KEGG pathway htx00860
Class: Metabolism > Metabolism of cofactors and vitamins

Porphyrins are a group of chemical compounds with the backbone ring structure consisting of four linked pyrrole units. Metal complexes of porphyrins, as well as those of corrinoids with the one-carbon shorter ring structure, play important biological roles. They include iron-containing heme, magnesium-containing chlorophyll, nickel-containing coenzyme F430 and cobalt-containing cobamide (such as vitamin B12 coenzyme) as shown in this map.

## Modules complete in this genome
* Siroheme biosynthesis, glutamyl-tRNA => siroheme (M00846)
